Beta-ketoadipate pathway in Stutzerimonas zhaodongensis

Class: Aromatic compound metabolism. Proteins placed by automatic annotation (unreviewed entries).

Sub-pathway: acetyl-CoA and succinyl-CoA from 3-oxoadipate
Step 1 of 2: 3-oxoadipate CoA-transferase (EC 2.8.3.6). Genes: EA797_15560 (A0A3M2HHY4), EA797_15585 (A0A3M2HI02), EA797_15405 (A0A3M2HLT2), EA797_15580 (A0A3M2HLW3), EA797_15555 (A0A3M2HP23), EA797_15400 (A0A3M2HU39)
  3-oxoadipate + succinyl-CoA = 3-oxoadipyl-CoA + succinate [RHEA:12048]
